abscisic acid biosynthesis

Organism: Zea mays B73
Source: MaizeGDB_E2P2_B73 E2P2 pathway table (computationally predicted pathway/genome database)

Identifier: PWY-695
Synonyms: ABA synthesis
Pathway class: Abscisic Acid Biosynthesis
Linked pathways: 2-cis-abscisate -> abscisic acid degradation to phaseic acid -> abscisic acid degradation by glucosylation
Expected taxonomic range: Embryophyta
Evidence in the reference record: experimental
References: PMID 15862093, 12692318

Summary (from the reference record of this pathway):
Abscisic acid was initially thought to induce abscission of leaves. Now, however, abscission is known to be regulated by ethylene. Accumulation of ABA during seed development has been associated with maturation of the seed, development of desiccation tolerance and suppression of vivipary. Rapid increases of ABA has also been linked to water stress-induced closure of stomata. (Buchanan et al, Biochemistry and Molecular Biology of Plants).

Reactions in order:
1. violaxanthin => trans-neoxanthin (EC 5.3.99.9; RXN1F-155)
   no enzyme is linked to this step in the database
2. trans-neoxanthin => 9'-cis-neoxanthin (EC 5.2.1; RXN-8074)
   no enzyme is linked to this step in the database
3. 9'-cis-neoxanthin + dioxygen => 2-cis,4-trans-xanthoxin + (3S,5R,6R)-3,5-dihydroxy-6,7-didehydro-5,6-dihydro-12'-apo-β-caroten-12'-al (EC 1.13.11.51; RXN-698)
   enzyme: 9-cis-epoxycarotenoid dioxygenase, encoded by Zm00001eb031940, Zm00001eb051890, Zm00001eb117480, Zm00001eb140120, Zm00001eb140800, Zm00001eb188280, Zm00001eb218680, Zm00001eb251990, Zm00001eb267300, Zm00001eb267310, Zm00001eb300240, Zm00001eb309770, Zm00001eb318140, Zm00001eb331980, Zm00001eb341520, Zm00001eb375850
4. 2-cis,4-trans-xanthoxin + NAD+ => (+)-cis-abscisic aldehyde + NADH + H+ (EC 1.1.1.288; 1.1.1.288-RXN)
   enzyme: xanthoxin dehydrogenase, encoded by Zm00001eb013890, Zm00001eb170400, Zm00001eb212270, Zm00001eb396660
5. (+)-cis-abscisic aldehyde + H2O + dioxygen => H+ + 2-cis-abscisate + hydrogen peroxide (EC 1.2.3.14; 1.2.3.14-RXN)
   no enzyme is linked to this step in the database

Genes (20): Zm00001eb031940, Zm00001eb051890, Zm00001eb117480, Zm00001eb140120, Zm00001eb140800, Zm00001eb188280, Zm00001eb218680, Zm00001eb251990, Zm00001eb267300, Zm00001eb267310, Zm00001eb300240, Zm00001eb309770, Zm00001eb318140, Zm00001eb331980, Zm00001eb341520, Zm00001eb375850, Zm00001eb013890, Zm00001eb170400, Zm00001eb212270, Zm00001eb396660
